Thiamine diphosphate biosynthesis in Mycoplasma anserisalpingitidis

Class: Cofactor biosynthesis. Proteins placed by automatic annotation (unreviewed entries).

Member: tRNA uracil 4-sulfurtransferase (EC 2.8.1.4). Genes: thiI (FRW55_00155, A0A5B8K6W0)
  [ThiI sulfur-carrier protein]-S-sulfanyl-L-cysteine + a uridine in tRNA + 2 reduced [2Fe-2S]-[ferredoxin] + ATP + H(+) = [ThiI sulfur-carrier protein]-L-cysteine + a 4-thiouridine in tRNA + 2 oxidized [2Fe-2S]-[ferredoxin] + AMP + diphosphate [RHEA:24176]
  [ThiS sulfur-carrier protein]-C-terminal Gly-Gly-AMP + S-sulfanyl-L-cysteinyl-[cysteine desulfurase] + AH2 = [ThiS sulfur-carrier protein]-C-terminal-Gly-aminoethanethioate + L-cysteinyl-[cysteine desulfurase] + A + AMP + 2 H(+) [RHEA:43340]
